salvigenin biosynthesis

Organism: Helianthus annuus
Source: SunflowerCyc enzyme list, placed on PMN pathways by enzyme name (computationally predicted pathway/genome database)

Identifier: PWY-7325
Pathway class: Flavone Biosynthesis
Linked pathways: naringenin -> flavonoid biosynthesis
Evidence in the reference record: computational

Summary (from the reference record of this pathway):
Salvigenin is a flavonoid found in sweet basil (Ocimum basilicum) and numerous other plant species [PMID 20804824, 21893325, 22923679]. Flavonoids are found throughout the plant kingdom where they play diverse and important physiological roles [PMID 21880658]. Many of these structurally diverse compounds also have an impact on human health and the enzymes involved in their production are attractive candidates for metabolic engineering [PMID 21732240]. Notably, salvigenin has neuroprotective effects, likely due to its antioxidant activity [PMID 22899171]. Flavone metabolism in basil appears to occur in complex manner. While apigenin appears to be a general precursor of this pathway multiple routes with varying orders of hydroxylation and methylation seem to be involved in the production of salvigenin [PMID 23184958]. A similar pattern is found in the downstream nevadensin biosynthesis pathway [PMID 23747095]. Both of these pathways take place in the peltate trichomes on basil leaves [PMID 23184958]. The pathway has been delineated based on the experimental approach of integrating biochemical, metabolic and transcript data which provide insights into substrate preferences for the various O-methyltransferases and metabolite fluxes within the metabolic network of salvigenin biosynthesis. The occurrence and availability of accumulating intermediates (genkwanin, apigenin-7,4'-dimethyl ether, ladanein, cirsimaritin and salvigenin) and key compounds such as apigenin and scutellarein 7-methyl ether obtained from metabolite profiles in connection with substrate affinities of 7-O (FOMT1+2), 6-O (FOMT4+6), and 4'-O-methyltransferases (FOMT3+5) directs the order of the metabolite decoration with methyl and hydroxyl groups in this pathway and indicates the most favorable biosynthetic route [PMID 22923679].

Reactions in order:
1. (2S)-naringenin + dioxygen + NADPH => apigenin + NADP+ + 2 H2O (EC 1.14.13; RXN-7650)
   enzyme: flavone synthase, encoded by HanXRQChr04g0121271, HanXRQChr08g0228291
2. S-adenosyl-L-methionine + apigenin => S-adenosyl-L-homocysteine + genkwanin (EC 2.1.1; RXN-14661)
   no enzyme is linked to this step in the database
3. genkwanin + dioxygen + NADPH + H+ => scutellarein 7-methyl ether + H2O + NADP+ (EC 1.14.13; RXN-14748)
   enzyme: genkwanin 6-hydroxylase, encoded by HanXRQChr16g0508061, HanXRQChr04g0106281, HanXRQChr09g0268831, HanXRQChr09g0268221, HanXRQChr09g0268641, HanXRQChr09g0262321, HanXRQChr05g0130591, HanXRQChr09g0268861, HanXRQChr05g0157391, HanXRQChr05g0157381, HanXRQChr13g0416271, HanXRQChr13g0416291, HanXRQChr13g0416251, HanXRQChr17g0548741, HanXRQChr17g0548801, HanXRQChr17g0547081, HanXRQChr17g0548781, HanXRQChr17g0547101, HanXRQChr17g0547051, HanXRQChr17g0548761, HanXRQChr03g0090351
4. S-adenosyl-L-methionine + scutellarein 7-methyl ether => cirsimaritin + S-adenosyl-L-homocysteine + H+ (EC 2.1.1; RXN-15528)
   no enzyme is linked to this step in the database
5. S-adenosyl-L-methionine + cirsimaritin => salvigenin + S-adenosyl-L-homocysteine + H+ (EC 2.1.1; RXN-15530)
   no enzyme is linked to this step in the database
6. S-adenosyl-L-methionine + scutellarein 7-methyl ether => ladanein + S-adenosyl-L-homocysteine + H+ (EC 2.1.1; RXN-15529)
   no enzyme is linked to this step in the database
   follows step 3
7. S-adenosyl-L-methionine + genkwanin => H+ + apigenin-7,4'-dimethyl ether + S-adenosyl-L-homocysteine (EC 2.1.1; RXN-14750)
   no enzyme is linked to this step in the database
   follows step 2
8. apigenin-7,4'-dimethyl ether + dioxygen + NADPH + H+ => ladanein + H2O + NADP+ (EC 1.14.13; RXN-14751)
   enzyme: apigenin-7,4'-dimethyl ether 6-hydroxylase, encoded by HanXRQChr16g0508061, HanXRQChr04g0106281, HanXRQChr09g0268831, HanXRQChr09g0268221, HanXRQChr09g0268641, HanXRQChr09g0262321, HanXRQChr05g0130591, HanXRQChr09g0268861, HanXRQChr05g0157391, HanXRQChr05g0157381, HanXRQChr13g0416271, HanXRQChr13g0416291, HanXRQChr13g0416251, HanXRQChr17g0548741, HanXRQChr17g0548801, HanXRQChr17g0547081, HanXRQChr17g0548781, HanXRQChr17g0547101, HanXRQChr17g0547051, HanXRQChr17g0548761, HanXRQChr03g0090351
9. S-adenosyl-L-methionine + ladanein => H+ + salvigenin + S-adenosyl-L-homocysteine (EC 2.1.1; RXN-14752)
   no enzyme is linked to this step in the database
   follows step 6, 7

Genes (23): HanXRQChr04g0121271, HanXRQChr08g0228291, HanXRQChr16g0508061, HanXRQChr04g0106281, HanXRQChr09g0268831, HanXRQChr09g0268221, HanXRQChr09g0268641, HanXRQChr09g0262321, HanXRQChr05g0130591, HanXRQChr09g0268861, HanXRQChr05g0157391, HanXRQChr05g0157381, HanXRQChr13g0416271, HanXRQChr13g0416291, HanXRQChr13g0416251, HanXRQChr17g0548741, HanXRQChr17g0548801, HanXRQChr17g0547081, HanXRQChr17g0548781, HanXRQChr17g0547101, HanXRQChr17g0547051, HanXRQChr17g0548761, HanXRQChr03g0090351
